A KEGG organism pathway
Organism: Vanessa cardui (painted lady) (Eukaryotes > Animals > Insects > Lepidoptera)
The steps and any description are KEGG's general ones. This genome's genes are matched to them by orthology.

Reaction sequence 1
1) L-Leucine <=> 4-Methyl-2-oxopentanoate. L-Leucine + 2-Oxoglutarate <=> 4-Methyl-2-oxopentanoate + L-Glutamate (R01090, EC 2.6.1.42). Catalysed by branched-chain amino acid aminotransferase: Bcat (124544069).
2) 4-Methyl-2-oxopentanoate + Enzyme N6-(lipoyl)lysine => [Dihydrolipoyllysine-residue (2-methylpropanoyl)transferase] S-(3-methylbutanoyl)dihydrolipoyllysine. 4-Methyl-2-oxopentanoate + Thiamin diphosphate <=> 3-Methyl-1-hydroxybutyl-ThPP + CO2 (R07601, EC 1.2.4.4). Catalysed by 2-oxoisovalerate dehydrogenase E1 component subunit alpha: BckdhA (124543803); 2-oxoisovalerate dehydrogenase E1 component subunit beta: BckdhB (124532218). Then: 3-Methyl-1-hydroxybutyl-ThPP + Enzyme N6-(lipoyl)lysine <=> [Dihydrolipoyllysine-residue (2-methylpropanoyl)transferase] S-(3-methylbutanoyl)dihydrolipoyllysine + Thiamin diphosphate (R07602, EC 1.2.4.4). Catalysed by 2-oxoisovalerate dehydrogenase E1 component subunit alpha: BckdhA; 2-oxoisovalerate dehydrogenase E1 component subunit beta: BckdhB.
3) [Dihydrolipoyllysine-residue (2-methylpropanoyl)transferase] S-(3-methylbutanoyl)dihydrolipoyllysine => 3-Methylbutanoyl-CoA + Enzyme N6-(dihydrolipoyl)lysine. 3-Methylbutanoyl-CoA + Enzyme N6-(dihydrolipoyl)lysine <=> CoA + [Dihydrolipoyllysine-residue (2-methylpropanoyl)transferase] S-(3-methylbutanoyl)dihydrolipoyllysine (R04097, EC 2.3.1.168). Catalysed by 2-oxoisovalerate dehydrogenase E2 component (dihydrolipoyl transacylase): Dbct (124530316).
4) Enzyme N6-(dihydrolipoyl)lysine => Enzyme N6-(lipoyl)lysine. Enzyme N6-(dihydrolipoyl)lysine + NAD+ <=> Enzyme N6-(lipoyl)lysine + NADH + H+ (R07618, EC 1.8.1.4). Catalysed by dihydrolipoyl dehydrogenase: DLDH (124530163).
5) From the product of step 3: 3-Methylbutanoyl-CoA => 3-Methylcrotonyl-CoA. 3-Methylbutanoyl-CoA + FAD <=> 3-Methylcrotonyl-CoA + FADH2 (R04095, EC 1.3.8.4, 1.3.8.7). Catalysed by acyl-CoA dehydrogenase: Mcad (124542922); isovaleryl-CoA dehydrogenase: Ivd (124530747).
6) 3-Methylcrotonyl-CoA => 3-Methylglutaconyl-CoA. ATP + 3-Methylcrotonyl-CoA + HCO3- <=> ADP + Orthophosphate + 3-Methylglutaconyl-CoA (R04138, EC 6.4.1.4). Catalysed by 3-methylcrotonyl-CoA carboxylase alpha subunit: Mccc1 (124538271); 3-methylcrotonyl-CoA carboxylase beta subunit: Mccc2 (124537186).
7) 3-Methylglutaconyl-CoA <=> (S)-3-Hydroxy-3-methylglutaryl-CoA. (S)-3-Hydroxy-3-methylglutaryl-CoA <=> 3-Methylglutaconyl-CoA + H2O (R02085, EC 4.2.1.18). Catalysed by methylglutaconyl-CoA hydratase: LOC124544564 (124544564).
8) (S)-3-Hydroxy-3-methylglutaryl-CoA => Acetoacetate. (S)-3-Hydroxy-3-methylglutaryl-CoA <=> Acetyl-CoA + Acetoacetate (R01360, EC 4.1.3.4). Catalysed by hydroxymethylglutaryl-CoA lyase: Hmgc (124533430).

Further reactions
- 3-Methyl-2-oxobutanoic acid + Thiamin diphosphate => 2-Methyl-1-hydroxypropyl-ThPP. 3-Methyl-2-oxobutanoic acid + Thiamin diphosphate <=> 2-Methyl-1-hydroxypropyl-ThPP + CO2 (R07599, EC 1.2.4.4). Catalysed by 2-oxoisovalerate dehydrogenase E1 component subunit alpha: BckdhA; 2-oxoisovalerate dehydrogenase E1 component subunit beta: BckdhB.
- 2-Methyl-1-hydroxypropyl-ThPP + Enzyme N6-(lipoyl)lysine <=> [Dihydrolipoyllysine-residue (2-methylpropanoyl)transferase] S-(2-methylpropanoyl)dihydrolipoyllysine + Thiamin diphosphate (R07600, EC 1.2.4.4). Catalysed by 2-oxoisovalerate dehydrogenase E1 component subunit alpha: BckdhA; 2-oxoisovalerate dehydrogenase E1 component subunit beta: BckdhB.
- (S)-3-Methyl-2-oxopentanoic acid + Thiamin diphosphate => 2-Methyl-1-hydroxybutyl-ThPP. (S)-3-Methyl-2-oxopentanoic acid + Thiamin diphosphate <=> 2-Methyl-1-hydroxybutyl-ThPP + CO2 (R07603, EC 1.2.4.4). Catalysed by 2-oxoisovalerate dehydrogenase E1 component subunit alpha: BckdhA; 2-oxoisovalerate dehydrogenase E1 component subunit beta: BckdhB.
- Enzyme N6-(lipoyl)lysine + 2-Methyl-1-hydroxybutyl-ThPP => [Dihydrolipoyllysine-residue (2-methylpropanoyl)transferase] S-(2-methylbutanoyl)dihydrolipoyllysine + Thiamin diphosphate. 2-Methyl-1-hydroxybutyl-ThPP + Enzyme N6-(lipoyl)lysine <=> [Dihydrolipoyllysine-residue (2-methylpropanoyl)transferase] S-(2-methylbutanoyl)dihydrolipoyllysine + Thiamin diphosphate (R07604, EC 1.2.4.4). Catalysed by 2-oxoisovalerate dehydrogenase E1 component subunit alpha: BckdhA; 2-oxoisovalerate dehydrogenase E1 component subunit beta: BckdhB.
- [Dihydrolipoyllysine-residue (2-methylpropanoyl)transferase] S-(2-methylbutanoyl)dihydrolipoyllysine => (S)-2-Methylbutanoyl-CoA + Enzyme N6-(dihydrolipoyl)lysine. (S)-2-Methylbutanoyl-CoA + Enzyme N6-(dihydrolipoyl)lysine <=> CoA + [Dihydrolipoyllysine-residue (2-methylpropanoyl)transferase] S-(2-methylbutanoyl)dihydrolipoyllysine (R03174, EC 2.3.1.168). Catalysed by 2-oxoisovalerate dehydrogenase E2 component (dihydrolipoyl transacylase): Dbct.
- (S)-2-Methylbutanoyl-CoA => 2-Methylbut-2-enoyl-CoA. (S)-2-Methylbutanoyl-CoA + Acceptor <=> 2-Methylbut-2-enoyl-CoA + Reduced acceptor (R03172, EC 1.3.8.1, 1.3.8.5, 1.3.8.7). Catalysed by butyryl-CoA dehydrogenase: Arc42 (124532885); acyl-CoA dehydrogenase: Mcad; short-chain 2-methylacyl-CoA dehydrogenase: Acade (124543494).
- 2-Methylbut-2-enoyl-CoA => (2S,3S)-3-Hydroxy-2-methylbutanoyl-CoA. (2S,3S)-3-Hydroxy-2-methylbutanoyl-CoA <=> 2-Methylbut-2-enoyl-CoA + H2O (R04204, EC 4.2.1.17). Catalysed by enoyl-CoA hydratase: Echs1 (124529892); enoyl-CoA hydratase / long-chain 3-hydroxyacyl-CoA dehydrogenase: Mtpalpha (124531024).
- (2S,3S)-3-Hydroxy-2-methylbutanoyl-CoA <=> 2-Methylacetoacetyl-CoA. (2S,3S)-3-Hydroxy-2-methylbutanoyl-CoA + NAD+ <=> 2-Methylacetoacetyl-CoA + NADH + H+ (R04203, EC 1.1.1.178, 1.1.1.35). Catalysed by 3-hydroxyacyl-CoA dehydrogenase: 3HCD (124536924), 124537107; 3-hydroxyacyl-CoA dehydrogenase / 3-hydroxy-2-methylbutyryl-CoA dehydrogenase: 124543010, 124538772.
- 2-Methylacetoacetyl-CoA => Propanoyl-CoA + Acetyl-CoA. Propanoyl-CoA + Acetyl-CoA <=> CoA + 2-Methylacetoacetyl-CoA (R00927, EC 2.3.1.16). Catalysed by acetyl-CoA acyltransferase 2: LOC124537495 (124537495), yip2 (124537496), LOC124537498 (124537498); acetyl-CoA acyltransferase: Mtpbeta (124540134).
- Acetyl-CoA <=> Acetoacetyl-CoA. 2 Acetyl-CoA <=> CoA + Acetoacetyl-CoA (R00238, EC 2.3.1.16, 2.3.1.9). Catalysed by acetyl-CoA C-acetyltransferase: Acat1 (124543752); acetyl-CoA acyltransferase 2: LOC124537495, yip2, LOC124537498; acetyl-CoA acyltransferase: Mtpbeta.
- Acetyl-CoA + Acetoacetyl-CoA => (S)-3-Hydroxy-3-methylglutaryl-CoA. (S)-3-Hydroxy-3-methylglutaryl-CoA + CoA <=> Acetyl-CoA + H2O + Acetoacetyl-CoA (R01978, EC 2.3.3.10). Catalysed by hydroxymethylglutaryl-CoA synthase: Hmg-s (124537281).
- [Dihydrolipoyllysine-residue (2-methylpropanoyl)transferase] S-(2-methylpropanoyl)dihydrolipoyllysine => 2-Methylpropanoyl-CoA + Enzyme N6-(dihydrolipoyl)lysine. 2-Methylpropanoyl-CoA + Enzyme N6-(dihydrolipoyl)lysine <=> CoA + [Dihydrolipoyllysine-residue (2-methylpropanoyl)transferase] S-(2-methylpropanoyl)dihydrolipoyllysine (R02662, EC 2.3.1.168). Catalysed by 2-oxoisovalerate dehydrogenase E2 component (dihydrolipoyl transacylase): Dbct.
- 2-Methylpropanoyl-CoA => 2-Methylprop-2-enoyl-CoA. 2-Methylpropanoyl-CoA + Acceptor <=> 2-Methylprop-2-enoyl-CoA + Reduced acceptor (R02661, EC 1.3.8.1, 1.3.8.5, 1.3.8.7). Catalysed by butyryl-CoA dehydrogenase: Arc42; acyl-CoA dehydrogenase: Mcad; short-chain 2-methylacyl-CoA dehydrogenase: Acade.
- 2-Methylprop-2-enoyl-CoA => (S)-3-Hydroxyisobutyryl-CoA. 2-Methylprop-2-enoyl-CoA + H2O <=> (S)-3-Hydroxyisobutyryl-CoA (R04224, EC 4.2.1.17). Catalysed by enoyl-CoA hydratase: Echs1; enoyl-CoA hydratase / long-chain 3-hydroxyacyl-CoA dehydrogenase: Mtpalpha.
- (S)-3-Hydroxyisobutyryl-CoA => (S)-3-Hydroxyisobutyrate. (S)-3-Hydroxyisobutyryl-CoA + H2O <=> CoA + (S)-3-Hydroxyisobutyrate (R05064, EC 3.1.2.4). Catalysed by 3-hydroxyisobutyryl-CoA hydrolase: Hibch (124532404).
- (S)-3-Hydroxyisobutyrate <=> (S)-Methylmalonate semialdehyde. (S)-3-Hydroxyisobutyrate + NAD+ <=> (S)-Methylmalonate semialdehyde + NADH + H+ (R05066, EC 1.1.1.31). Catalysed by 3-hydroxyisobutyrate/3-hydroxypropionate dehydrogenase: hibadh (124529871).
- (S)-Methylmalonate semialdehyde => Methylmalonate. (S)-Methylmalonate semialdehyde + NAD+ + H2O <=> Methylmalonate + NADH + H+ (R03869, EC 1.2.1.3). Catalysed by aldehyde dehydrogenase (NAD+): 124531928, 124531929, 124531930, 124531942, 124531943, 124531945, 124531971, 124531973, Aldh (124534588); aldehyde dehydrogenase family 7 member A1: Aldh7A1 (124533548).
- Methylmalonate => (R)-Methylmalonyl-CoA. Methylmalonate + CoA + ATP <=> (R)-Methylmalonyl-CoA + AMP + Diphosphate (R03383, EC 6.2.1.-). Catalysed by malonyl-CoA/methylmalonyl-CoA synthetase: Acsf3 (124540158).
- 3-Methylcrotonyl-CoA <=> 3-Hydroxyisovaleryl-CoA. 3-Hydroxyisovaleryl-CoA <=> 3-Methylcrotonyl-CoA + H2O (R04137, EC 4.2.1.17). Catalysed by enoyl-CoA hydratase: Echs1; enoyl-CoA hydratase / long-chain 3-hydroxyacyl-CoA dehydrogenase: Mtpalpha.
- Acetoacetate <=> Acetoacetyl-CoA. Succinyl-CoA + Acetoacetate <=> Succinate + Acetoacetyl-CoA (R00410, EC 2.8.3.5). Catalysed by 3-oxoacid CoA-transferase: SCOT (124530380).
- L-Valine <=> 3-Methyl-2-oxobutanoic acid. L-Valine + 2-Oxoglutarate <=> 3-Methyl-2-oxobutanoic acid + L-Glutamate (R01214, EC 2.6.1.42). Catalysed by branched-chain amino acid aminotransferase: Bcat.
- (R)-3-Amino-2-methylpropanoate <=> 2-Methyl-3-oxopropanoate. (R)-3-Amino-2-methylpropanoate + Pyruvate <=> 2-Methyl-3-oxopropanoate + L-Alanine (R02050, EC 2.6.1.40). Catalysed by alanine-glyoxylate transaminase / (R)-3-amino-2-methylpropionate-pyruvate transaminase: 124536121.
- 2-Methyl-3-oxopropanoate => Propanoyl-CoA. 2-Methyl-3-oxopropanoate + CoA + NAD+ <=> Propanoyl-CoA + CO2 + NADH + H+ (R00922, EC 1.2.1.27). Catalysed by malonate-semialdehyde dehydrogenase (acetylating) / methylmalonate-semialdehyde dehydrogenase: 124535696.
- L-Isoleucine <=> (S)-3-Methyl-2-oxopentanoic acid. L-Isoleucine + 2-Oxoglutarate <=> (S)-3-Methyl-2-oxopentanoic acid + L-Glutamate (R02199, EC 2.6.1.42). Catalysed by branched-chain amino acid aminotransferase: Bcat.
- L-3-Aminoisobutanoate <=> (S)-Methylmalonate semialdehyde. L-3-Aminoisobutanoate + 2-Oxoglutarate <=> (S)-Methylmalonate semialdehyde + L-Glutamate (R04188, EC 2.6.1.22). Catalysed by 4-aminobutyrate aminotransferase / (S)-3-amino-2-methylpropionate transaminase: Gabat (124533732).

Name of this pathway: Valine, leucine and isoleucine degradation - Vanessa cardui (painted lady)
KEGG pathway vcd00280
Class: Metabolism > Amino acid metabolism

Modules complete in this genome
- Leucine degradation, leucine => acetoacetate + acetyl-CoA (M00036)
